Organism: Oryza brachyantha
Source: MapMan bin assignment (PLAZA 5.0)

Genes assigned to this bin (2):
- LOC102716038 (phosphatidate phosphatase PAH1)
- OB11G24930

MapMan bin: Lipid metabolism > galactolipid and sulfolipid biosynthesis > phosphatidate phosphatase
Identifier: 5.3.1
Parent bin: Lipid metabolism > galactolipid and sulfolipid biosynthesis
